GMP biosynthesis in Nanchangia anserum

Class: Purine metabolism. Proteins placed by automatic annotation (unreviewed entries).

Sub-pathway: GMP from XMP (L-Gln route)
Step 1 of 1: GMP synthase (glutamine-hydrolyzing) (EC 6.3.5.2). Genes: guaA (H8R10_07130, A0A8I0KWH0)
  XMP + L-glutamine + ATP + H2O = GMP + L-glutamate + AMP + diphosphate + 2 H(+) [RHEA:11680]

Not placed at a step:
Other members. Genes: guaA (H8R10_01285, A0A8I0G6T9)
